Organism: Tilletiaria anomala UBC 951. Proteins placed by automatic annotation (unreviewed entries).

Member: molybdopterin molybdotransferase (EC 2.10.1.1); molybdopterin adenylyltransferase (EC 2.7.7.75). Genes: K437DRAFT_259526 (A0A066VCR0)
  adenylyl-molybdopterin + molybdate = Mo-molybdopterin + AMP + H(+) [RHEA:35047]
  molybdopterin + ATP + H(+) = adenylyl-molybdopterin + diphosphate [RHEA:31331]
Member: GTP 3',8-cyclase (EC 4.1.99.22). Genes: K437DRAFT_70034 (A0A066WHX8)
  GTP + AH2 + S-adenosyl-L-methionine = (8S)-3',8-cyclo-7,8-dihydroguanosine 5'-triphosphate + 5'-deoxyadenosine + L-methionine + A + H(+) [RHEA:49576]
Member: cyclic pyranopterin monophosphate synthase (EC 4.6.1.17). Genes: K437DRAFT_219045 (A0A066WRW5)
  (8S)-3',8-cyclo-7,8-dihydroguanosine 5'-triphosphate = cyclic pyranopterin phosphate + diphosphate [RHEA:49580]

Pathway: molybdopterin biosynthesis (cofactor biosynthesis) in Tilletiaria anomala UBC 951.
